Tetrahydrofolate interconversion in Allopseudospirillum japonicum

Class: One-carbon metabolism. Proteins placed by automatic annotation (unreviewed entries).

Member: glycine hydroxymethyltransferase (EC 2.1.2.1). Genes: glyA (SAMN05421831_1048, A0A1H6RRU5)
  (6R)-5,10-methylene-5,6,7,8-tetrahydrofolate + glycine + H2O = (6S)-5,6,7,8-tetrahydrofolate + L-serine [RHEA:15481]
Member: methylenetetrahydrofolate reductase (NADH) (EC 1.5.1.54); methylenetetrahydrofolate reductase [NAD(P)H] (EC 1.5.1.20). Genes: SAMN05421831_10335 (A0A1H6R9W7)
  (6S)-5-methyl-5,6,7,8-tetrahydrofolate + NAD(+) = (6R)-5,10-methylene-5,6,7,8-tetrahydrofolate + NADH + H(+) [RHEA:19821]
Member: methenyltetrahydrofolate cyclohydrolase (EC 3.5.4.9); methylenetetrahydrofolate dehydrogenase (NADP(+)) (EC 1.5.1.5). Genes: folD (SAMN05421831_11247, A0A1H6U749)
  (6R)-5,10-methenyltetrahydrofolate + H2O = (6R)-10-formyltetrahydrofolate + H(+) [RHEA:23700]
  (6R)-5,10-methylene-5,6,7,8-tetrahydrofolate + NADP(+) = (6R)-5,10-methenyltetrahydrofolate + NADPH [RHEA:22812]
